AGORA2 Herbaspirillum huttiense NFYY 53159: Folate metabolism
Organism: Herbaspirillum huttiense NFYY 53159
21 reactions and 18 genes.
Reactions are grouped by the subsystem they have in other AGORA2 strains.

1. 4-amino-4-deoxychorismate synthase, EC 2.6.1.85
   chorismate + L-glutamine => 4-amino-4-deoxychorismate + L-glutamate  (cytoplasm)
   Genes: Herbaspirillum_huttiense_NFYY_53159__.RAST.CDS.4136 or Herbaspirillum_huttiense_NFYY_53159__.RAST.CDS.4136 or Herbaspirillum_huttiense_NFYY_53159__.RAST.CDS.1620
   MetaNetX MNXR30623

2. 4-aminobenzoate synthase, EC 4.1.3.38
   4-amino-4-deoxychorismate => 4-Aminobenzoate + proton + Pyruvate  (cytoplasm)
   Genes: Herbaspirillum_huttiense_NFYY_53159__.RAST.CDS.1620
   MetaNetX MNXR467

3. dihydropteroate synthase, EC 2.5.1.15
   2-Amino-4-hydroxy-6-hydroxymethyl-7,8-dihydropteridine + 4-Aminobenzoate => Dihydropteroate + Water  (cytoplasm)
   Genes: Herbaspirillum_huttiense_NFYY_53159__.RAST.CDS.1458
   MetaNetX MNXR1587

4. dihydrofolate synthase, EC 6.3.2.12
   ATP + Dihydropteroate + L-glutamate => ADP + 7,8-Dihydrofolate + proton + hydrogenphosphate  (cytoplasm)
   Genes: Herbaspirillum_huttiense_NFYY_53159__.RAST.CDS.3505 and Herbaspirillum_huttiense_NFYY_53159__.RAST.CDS.3505
   MetaNetX MNXR32670

5. dihydrofolate reductase, EC 1.5.1.3
   7,8-Dihydrofolate + Nicotinamide adenine dinucleotide phosphate <=> Folate + Nicotinamide adenine dinucleotide phosphate - reduced  (cytoplasm)
   Genes: Herbaspirillum_huttiense_NFYY_53159__.RAST.CDS.4729 or Herbaspirillum_huttiense_NFYY_53159__.RAST.CDS.3699
   MetaNetX MNXR2269

6. Dihydrofolate Reductase, EC 1.5.1.3
   7,8-Dihydrofolate + proton + Nicotinamide adenine dinucleotide phosphate - reduced <=> Nicotinamide adenine dinucleotide phosphate + 5,6,7,8-Tetrahydrofolate  (cytoplasm)
   Genes: Herbaspirillum_huttiense_NFYY_53159__.RAST.CDS.4729 or Herbaspirillum_huttiense_NFYY_53159__.RAST.CDS.3699
   Rhea 15012; KEGG R00939; MetaNetX MNXR97401

7. TetrahydrofolateL-glutamate gamma-ligase (ADP-forming), EC 6.3.2.17
   ATP + L-glutamate + 5,6,7,8-Tetrahydrofolate => ADP + proton + hydrogenphosphate + Tetrahydrofolyl-[Glu](2)  (cytoplasm)
   Genes: Herbaspirillum_huttiense_NFYY_53159__.RAST.CDS.3505 and Herbaspirillum_huttiense_NFYY_53159__.RAST.CDS.3505
   MetaNetX MNXR82872

8. dihydropteroate synthase, EC 2.5.1.15
   2-Amino-4-hydroxy-6-hydroxymethyl-7,8-dihydropteridine diphosphate + 4-Aminobenzoate => Dihydropteroate + Diphosphate  (cytoplasm)
   Genes: Herbaspirillum_huttiense_NFYY_53159__.RAST.CDS.1458
   MetaNetX MNXR69004

9. Folylpolyglutamate Synthetase (10Fthf), EC 6.3.2.17
   10-Formyltetrahydrofolate + ATP + 4 L-glutamate => 10-formyltetrahydrofolate-[Glu](5) + ADP + 3 Water + proton + hydrogenphosphate  (cytoplasm)
   Genes: Herbaspirillum_huttiense_NFYY_53159__.RAST.CDS.3505 and Herbaspirillum_huttiense_NFYY_53159__.RAST.CDS.3505
   MetaNetX MNXR81305

10. alkaline phosphatase (Dihydroneopterin), EC 3.1.3.1
   7,8-dihydroneopterin 3-triphosphate(4-) + 3 Water => Dihydroneopterin + 2 proton + 3 hydrogenphosphate  (cytoplasm)
   Genes: Herbaspirillum_huttiense_NFYY_53159__.RAST.CDS.3054 or Herbaspirillum_huttiense_NFYY_53159__.RAST.CDS.4703 or Herbaspirillum_huttiense_NFYY_53159__.RAST.CDS.2857 or Herbaspirillum_huttiense_NFYY_53159__.RAST.CDS.3023
   MetaNetX MNXR603

11. dihydroneopterin aldolase, EC 4.1.2.25
   Dihydroneopterin => 2-Amino-4-hydroxy-6-hydroxymethyl-7,8-dihydropteridine + glycolaldehyde  (cytoplasm)
   Genes: Herbaspirillum_huttiense_NFYY_53159__.RAST.CDS.4730
   MetaNetX MNXR1567

12. 2-amino-4-hydroxy-6-hydroxymethyldihydropteridine diphosphokinase, EC 2.7.6.3
   2-Amino-4-hydroxy-6-hydroxymethyl-7,8-dihydropteridine + ATP => 2-Amino-4-hydroxy-6-hydroxymethyl-7,8-dihydropteridine diphosphate + AMP + proton  (cytoplasm)
   Genes: Herbaspirillum_huttiense_NFYY_53159__.RAST.CDS.721
   MetaNetX MNXR55638

13. 5-Formethyltetrahydrofolate Cyclo-Ligase, EC 6.3.3.2
   5-formyltetrahydrofolate(2-) + ATP => ADP + 5,10-Methenyltetrahydrofolate + hydrogenphosphate  (cytoplasm)
   Genes: Herbaspirillum_huttiense_NFYY_53159__.RAST.CDS.4564
   Rhea 10491; KEGG R02301; MetaNetX MNXR99668

14. Methenyltetrahydrofolate Cyclohydrolase, EC 3.5.4.9
   Water + 5,10-Methenyltetrahydrofolate <=> 10-Formyltetrahydrofolate + proton  (cytoplasm)
   Genes: Herbaspirillum_huttiense_NFYY_53159__.RAST.CDS.1543 and Herbaspirillum_huttiense_NFYY_53159__.RAST.CDS.1543
   Rhea 23703; KEGG R01655; MetaNetX MNXR101748

15. formyltetrahydrofolate deformylase, EC 3.5.1.10
   10-Formyltetrahydrofolate + Water => Formate + proton + 5,6,7,8-Tetrahydrofolate  (cytoplasm)
   Genes: Herbaspirillum_huttiense_NFYY_53159__.RAST.CDS.1690
   MetaNetX MNXR2317

16. Methylenetetrahydrofolate Dehydrogenase (NADP), EC 1.5.1.5
   5,10-Methylenetetrahydrofolate + Nicotinamide adenine dinucleotide phosphate <=> 5,10-Methenyltetrahydrofolate + Nicotinamide adenine dinucleotide phosphate - reduced  (cytoplasm)
   Genes: Herbaspirillum_huttiense_NFYY_53159__.RAST.CDS.1543 and Herbaspirillum_huttiense_NFYY_53159__.RAST.CDS.1543
   Rhea 22815; KEGG R01220; MetaNetX MNXR101749

17. methylenetetrahydrofolate reductase NADPH2, EC 1.5.1.20
   5-Methyltetrahydrofolate + Nicotinamide adenine dinucleotide phosphate <=> 2 proton + 5,10-Methylenetetrahydrofolate + Nicotinamide adenine dinucleotide phosphate - reduced  (cytoplasm)
   Genes: Herbaspirillum_huttiense_NFYY_53159__.RAST.CDS.4565
   MetaNetX MNXR3645

18. GTP 7, 8-8, 9-Dihydrolase, EC 3.5.4.16
   GTP + Water => Formamidopyrimidine nucleoside triphosphate  (cytoplasm)
   Genes: Herbaspirillum_huttiense_NFYY_53159__.RAST.CDS.5153 or Herbaspirillum_huttiense_NFYY_53159__.RAST.CDS.2807
   MetaNetX MNXR2834

19. Formamidopyrimidine Nucleoside Triphosphate 7, 8-8, 9-Dihydrolase, EC 3.5.4.16
   Formamidopyrimidine nucleoside triphosphate + Water => 2,5-Diaminopyrimidine nucleoside triphosphate + Formate + proton  (cytoplasm)
   Genes: Herbaspirillum_huttiense_NFYY_53159__.RAST.CDS.5153 or Herbaspirillum_huttiense_NFYY_53159__.RAST.CDS.2807
   MetaNetX MNXR85297

20. GTP 7, 8-8, 9-Dihydrolase, EC 3.5.4.16
   2,5-Diaminopyrimidine nucleoside triphosphate => 2,5-Diamino-6-(5-triphosphoryl-3,4-trihydroxy-2-oxopentyl)- amino-4-oxopyrimidine  (cytoplasm)
   Genes: Herbaspirillum_huttiense_NFYY_53159__.RAST.CDS.5153 or Herbaspirillum_huttiense_NFYY_53159__.RAST.CDS.2807
   MetaNetX MNXR74388

21. 2-Amino-4-Hydroxy-6- (Erythro-1, 2, 3-Trihydroxypropyl) Dihydropteridine Triphosphate 7, 8-8, 9-Dihydrolase, EC 3.5.4.16
   7,8-dihydroneopterin 3-triphosphate(4-) + Water => 2,5-Diamino-6-(5-triphosphoryl-3,4-trihydroxy-2-oxopentyl)- amino-4-oxopyrimidine  (cytoplasm)
   Genes: Herbaspirillum_huttiense_NFYY_53159__.RAST.CDS.5153 or Herbaspirillum_huttiense_NFYY_53159__.RAST.CDS.2807
   MetaNetX MNXR74304